A KEGG organism pathway
Organism: Ferroplasma acidarmanus (Prokaryotes > Archaea > Thermoplasmatota > Ferroplasma)
Genes are placed on KEGG's reference pathway by orthology. The organism may not use every step.

## Reaction sequence 1
Step 1: L-Arginine => Agmatine. L-Arginine <=> Agmatine + CO2 (R00566, EC 4.1.1.19). Catalysed by arginine decarboxylase: FACI_IFERC01G1298.
Step 2: Agmatine => Putrescine. Agmatine + H2O <=> Putrescine + Urea (R01157, EC 3.5.3.11). Catalysed by agmatinase: FACI_IFERC01G1202.
Step 3: New starting compound: S-Adenosyl-L-methionine => S-Adenosylmethioninamine. S-Adenosyl-L-methionine + H+ <=> S-Adenosylmethioninamine + CO2 (R00178, EC 4.1.1.50). Catalysed by S-adenosylmethionine decarboxylase: FACI_IFERC01G1616.
Step 4: S-Adenosylmethioninamine + Putrescine => Spermidine. S-Adenosylmethioninamine + Putrescine <=> 5'-Methylthioadenosine + Spermidine (R01920, EC 2.5.1.16). Catalysed by spermidine synthase: FACI_IFERC01G1105.

## Further reactions
- (S)-1-Pyrroline-5-carboxylate <=> L-Proline. L-Proline + NADP+ <=> (S)-1-Pyrroline-5-carboxylate + NADPH + H+ (R01251, EC 1.5.1.2). Catalysed by pyrroline-5-carboxylate reductase: FACI_IFERC01G1369.
- (S)-1-Pyrroline-5-carboxylate <=> L-Proline. L-Proline + NAD+ <=> (S)-1-Pyrroline-5-carboxylate + NADH + H+ (R01248, EC 1.5.1.2). Catalysed by pyrroline-5-carboxylate reductase: FACI_IFERC01G1369.
- N-Methylhydantoin <=> N-Carbamoylsarcosine. ATP + N-Methylhydantoin + 2 H2O <=> ADP + Orthophosphate + N-Carbamoylsarcosine (R03187, EC 3.5.2.14). Catalysed by N-methylhydantoinase A: FACI_IFERC01G1005; N-methylhydantoinase B: FACI_IFERC01G1006.
- L-1-Pyrroline-3-hydroxy-5-carboxylate => Hydroxyproline. Hydroxyproline + NAD+ <=> L-1-Pyrroline-3-hydroxy-5-carboxylate + NADH + H+ (R03291, EC 1.5.1.2). Catalysed by pyrroline-5-carboxylate reductase: FACI_IFERC01G1369.
- L-1-Pyrroline-3-hydroxy-5-carboxylate => Hydroxyproline. Hydroxyproline + NADP+ <=> L-1-Pyrroline-3-hydroxy-5-carboxylate + NADPH + H+ (R03293, EC 1.5.1.2). Catalysed by pyrroline-5-carboxylate reductase: FACI_IFERC01G1369.
- L-erythro-4-Hydroxyglutamate => (4R)-4-Hydroxy-2-oxoglutarate. L-erythro-4-Hydroxyglutamate + 2-Oxoglutarate <=> (4R)-4-Hydroxy-2-oxoglutarate + L-Glutamate (R05052, EC 2.6.1.1). Catalysed by aspartate aminotransferase: FACI_IFERC01G0183.
- L-Proline <=> D-Proline (R01255, EC 5.1.1.4). Catalysed by proline racemase: FACI_IFERC01G0786.

This pathway is Arginine and proline metabolism - Ferroplasma acidarmanus.
KEGG pathway fac00330
Class: Metabolism > Amino acid metabolism

## Modules complete in this genome
- Polyamine biosynthesis, arginine => agmatine => putrescine => spermidine (M00133)
